Cdc42bpa
Organism: Rattus norvegicus (translated from human by orthology)
Modification: phosphorylation

Substrates and sites (the sources may list a subunit or partner of the modifying enzyme):
Limk1: Thr508 [HPRD, KEA, PhosphoSite, SIGNOR, phosphoELM; PMID 10559936, 10652353, 11340065]; Thr508 [SIGNOR; PMID 11340065]
Limk2: Thr484 [KEA, PhosphoSite, phosphoELM; PMID 11018042, 11171090, 11340065]; Thr505 [HPRD, KEA, REACH, RLIMS-P, SIGNOR, phosphoELM; PMID 11018042, 11171090, 11340065]; Thr505 [PhosphoSite, SIGNOR; PMID 11340065]; Thr526 [HPRD, KEA; PMID 11340065]
Myl9: Thr19 [SIGNOR; PMID 19851336]; Thr19 [SIGNOR; PMID 19851336]; Ser20 [SIGNOR; PMID 19851336]; Ser20 [HPRD, PhosphoSite, SIGNOR, phosphoELM; PMID 19851336]